# Mthfs
Organism: Rattus norvegicus (translated from human by orthology)
Evidence: text mining, prediction, high-throughput screens or automatic expansion of pathway diagrams; not curated as such by hand
Identifier: A0A8I6AG23

Text-mined or predicted regulation:
1. Transcription factors without a cited paper, each regulates transcription of Mthfs: A0A8I5ZMQ8, A6IHU9, E2f4, Ets1, Foxa1, Gata2, Gata3, Hnf4a, Tal1, Tfap2c [PAZAR, DoRothEA confidence D]